Pathway: Benzoate degradation - Anaerococcus prevotii
KEGG pathway apr00362
Organism: Anaerococcus prevotii (Prokaryotes > Bacteria > other Bacillota > Anaerococcus)
Genes are placed on KEGG's reference pathway by orthology. The organism may not use every step.
Class: Metabolism > Xenobiotics biodegradation and metabolism

[Reactions]
  (S)-3-Hydroxybutanoyl-CoA => Acetoacetyl-CoA. (S)-3-Hydroxybutanoyl-CoA + NADP+ <=> Acetoacetyl-CoA + NADPH + H+ (R01976, EC 1.1.1.157). Catalysed by 3-hydroxybutyryl-CoA dehydrogenase: Apre_1169, Apre_1176, Apre_1352.
  Acetoacetyl-CoA => Acetyl-CoA. 2 Acetyl-CoA <=> CoA + Acetoacetyl-CoA (R00238, EC 2.3.1.9). Catalysed by acetyl-CoA C-acetyltransferase: Apre_1351.

[Compounds on the reference map, across all species]
Pyruvate; Acetyl-CoA; Oxaloacetate; Acetaldehyde; Catechol; Succinyl-CoA; Phenol; 4-Hydroxybenzoate; Benzoate; 2,3-Dihydroxybenzoate; 3,4-Dihydroxybenzoate; Acetoacetyl-CoA; Benzoyl-CoA; Glutaryl-CoA; Hydroquinone; 3-Hydroxybenzoate; 2-Hydroxy-2,4-pentadienoate; 2,5-Dihydroxybenzoate; 2-Hydroxymuconate semialdehyde; 3-Oxoadipate; Crotonoyl-CoA; Pimeloyl-CoA; (S)-3-Hydroxybutanoyl-CoA; 3-Carboxy-cis,cis-muconate; 2-Carboxy-2,5-dihydro-5-oxofuran-2-acetate; Benzene; Resorcinol; 2-Maleylacetate; 3-Oxoadipyl-CoA; Glutaconyl-1-CoA; cis,cis-Muconate; 2-Hydroxymuconate; 4-Methoxybenzoate; Benzene-1,2,4-triol; 4-Hydroxybenzoyl-CoA; gamma-Oxalocrotonate; 2-Oxo-2,3-dihydrofuran-5-acetate; 4-Hydroxy-2-oxopentanoate; 2-Pyrone-4,6-dicarboxylate; 3-Hydroxy-cis,cis-muconate; 4-Oxocyclohexanecarboxylate; cis-1,2-Dihydrobenzene-1,2-diol; 4-Carboxy-4-hydroxy-2-oxoadipate; (1E,3E)-4-Hydroxybuta-1,3-diene-1,2,4-tricarboxylate; trans-4-Hydroxycyclohexanecarboxylate; (1E)-4-Oxobut-1-ene-1,2,4-tricarboxylate; 3-Carboxy-2-hydroxymuconate semialdehyde; 4-Carboxy-2-hydroxymuconate semialdehyde; 3-Carboxy-2,5-dihydro-5-oxofuran-2-acetate; 2-Hydroxy-2-hydropyrone-4,6-dicarboxylate; Parapyruvate; 4-Methylene-2-oxoglutarate; (1R,6S)-1,6-Dihydroxycyclohexa-2,4-diene-1-carboxylate; Cyclohexa-1,5-diene-1-carbonyl-CoA; 2-Aminobenzenesulfonate; 3-Sulfocatechol; 3-Hydroxypimeloyl-CoA; 3-Oxopimeloyl-CoA; 6-Carboxyhex-2-enoyl-CoA; 6-Hydroxycyclohex-1-ene-1-carbonyl-CoA; Cyclohexa-2,5-diene-1-carbonyl-CoA; Cyclohexa-1,4-diene-1-carbonyl-CoA; Cyclohex-1-ene-1-carbonyl-CoA; 2-Hydroxycyclohexane-1-carbonyl-CoA; 2-Oxocyclohexane-1-carbonyl-CoA; 6-Oxocyclohex-1-ene-1-carbonyl-CoA; Cyclohexane-1-carboxylate; Cyclohexane-1-carbonyl-CoA; 5-Carboxy-2-pentenoyl-CoA; (S)-5-Oxo-2,5-dihydrofuran-2-acetate; 3,4-Didehydroadipyl-CoA; 3,4-Didehydroadipyl-CoA semialdehyde; 2,3-Epoxy-2,3-dihydrobenzoyl-CoA; 2,6-Dihydroxybenzoate; cis-4-Hydroxycyclohexane-1-carboxylate; 4-Oxocyclohex-2-ene-1-carboxylate; 4-Oxocyclohex-2,5-dienecarboxylate

[Related pathways]
  Glycolysis / Gluconeogenesis; Citrate cycle (TCA cycle); Folate biosynthesis
